GMP biosynthesis in Heliobacterium mobile

Class: Purine metabolism. Proteins placed by automatic annotation (unreviewed entries).

Sub-pathway: GMP from XMP (L-Gln route)
Step 1 of 1: GMP synthase (glutamine-hydrolyzing) (EC 6.3.5.2). Genes: guaA (GJ688_08870, A0A6I3SJN1)
  XMP + L-glutamine + ATP + H2O = GMP + L-glutamate + AMP + diphosphate + 2 H(+) [RHEA:11680]
